Lipoprotein biosynthesis (N-acyl transfer) in Thermodesulforhabdus norvegica

Class: Protein modification. Proteins placed by automatic annotation (unreviewed entries).

Member: apolipoprotein N-acyltransferase (EC 2.3.1.269). Genes: lnt (SAMN05660836_02006, A0A1I4UWK8)
  N-terminal S-1,2-diacyl-sn-glyceryl-L-cysteinyl-[lipoprotein] + a glycerophospholipid = N-acyl-S-1,2-diacyl-sn-glyceryl-L-cysteinyl-[lipoprotein] + a 2-acyl-sn-glycero-3-phospholipid + H(+) [RHEA:48228]
